Organism: Acidianus infernus. Proteins placed by automatic annotation (unreviewed entries).

Member: deoxyhypusine synthase (EC 2.5.1.46). Genes: dys (D1867_01075, A0A6A9QCP1)
  [eIF5A protein]-L-lysine + spermidine = [eIF5A protein]-deoxyhypusine + propane-1,3-diamine [RHEA:33299]

Pathway: eIF5A hypusination (protein modification) in Acidianus infernus.
